EMBL GEMs Bordetella trematum H044680328: Inorganic Ion Transport and Metabolism
Organism: Bordetella trematum H044680328
35 reactions and 29 genes.
The model file names no subsystems; reactions are grouped by the subsystem or pathway that their identifiers have in BiGG, VMH, KEGG or MetaCyc, so a group may be only a fragment of its pathway.

1. Arsenate reductase, EC 1.20.4.1
   Arsenate + 2 Reduced glutathione -> Arsenite + Oxidized glutathione + H2O  (cytosol)

2. Calcium / sodium antiporter (1:1)
   Calcium [cytosol] + Sodium [periplasm] <-> Sodium [cytosol] + Calcium [periplasm]
   Genes: DY259_RS04170 [WP_025516878_1]

3. Cadmium (+2) transport in via permease (no H+)
   Cadmium [periplasm] -> Cadmium [cytosol]
   Genes: DY259_RS11880 [WP_063492164_1]

4. Chloride transport out via proton antiport (2:1) (periplasm)
   H+ [cytosol] + 2 Chloride [periplasm] -> 2 Chloride [cytosol] + H+ [periplasm]
   Genes: WP_063492607.1

5. Cobalt transport in via permease (no H+)
   Co2+ [periplasm] -> Co2+ [cytosol]
   Genes: DY259_RS15010 [WP_025518198_1] or DY259_RS11880 [WP_063492164_1]

6. Cuprous Oxidase (Cu+1), EC 1.16.3
   4 Cu+ + 4 H+ + O2 -> 4 Cu2+ + 2 H2O  (periplasm)
   Genes: DY259_RS16340 [WP_063492574_1]

7. Copper transport in via permease (no H+)
   Cu2+ [periplasm] -> Cu2+ [cytosol]
   Genes: DY259_RS11880 [WP_063492164_1]

8. Copper (Cu+2) ABC transporter (periplasm), EC 3.6.3.4
   ATP [cytosol] + Cu2+ [cytosol] + H2O [cytosol] -> ADP [cytosol] + H+ [cytosol] + Phosphate [cytosol] + Cu2+ [periplasm]
   Genes: DY259_RS15085 [WP_063491995_1]

9. FMNH2-dependent monooxygenase (methanesulfonate), EC 1.14.14.5
   Reduced FMN + Methanesulfonate + O2 -> Formaldehyde + FMN + H+ + H2O + Sulfite  (cytosol)

10. Iron (+2) transport in via permease (no H+)
   Fe2+ [periplasm] -> Fe2+ [cytosol]
   Genes: DY259_RS11880 [WP_063492164_1]

11. Fe-enterobactin transport via ABC system (periplasm), EC 3.6.3.34
   ATP [cytosol] + H2O [cytosol] + Fe-enterobactin [periplasm] -> ADP [cytosol] + Fe-enterobactin [cytosol] + H+ [cytosol] + Phosphate [cytosol]

12. Fe-enterobactin reduction (Fe(III)-unloading)
   FADH2 + 2 Fe-enterobactin -> 2 Enterochelin + FAD + 2 Fe2+ + 2 H+  (cytosol)

13. Glycosyl transferase
   Enterochelin + UDPglucose -> H+ + UDP + Enterobactin monoglycosylated  (cytosol)

14. Glycosyl transferase
   UDPglucose + Enterobactin monoglycosylated -> H+ + UDP + Salmochelin-S4  (cytosol)

15. Fe-enterobactin reduction (Fe(III)-unloading)
   2 Fe-enterobactin + Reduced FMN -> 2 Enterochelin + 2 Fe2+ + FMN + 2 H+  (cytosol)

16. Enterochelin transport (secretion periplasm)
   Enterochelin [periplasm] + H+ [periplasm] -> H+ [cytosol] + Enterochelin [extracellular space]
   Genes: pstS [WP_025518294_1] or DY259_RS01870 [WP_033534960_1]

17. Ferroxidase, EC 1.16.3.1
   4 Fe2+ + 4 H+ + O2 -> 4 Fe3+ + 2 H2O  (periplasm)
   Genes: DY259_RS16340 [WP_063492574_1]

18. Iron (III) transport via ABC system (periplasm to cytoplasm), EC 3.6.3.30
   ATP [cytosol] + H2O [cytosol] + Fe3+ [periplasm] -> ADP [cytosol] + Fe3+ [cytosol] + H+ [cytosol] + Phosphate [cytosol]
   Genes: DY259_RS13570 [WP_025517759_1] and DY259_RS10960 [WP_033534688_1] and DY259_RS10965 [WP_051348279_1]

19. Magnesium (+2) transport in via diffusion
   Magnesium [periplasm] -> Magnesium [cytosol]
   Genes: DY259_RS15010 [WP_025518198_1]

20. Magnesium (Mg+2) ABC transporter (ubtake, periplasm), EC 3.6.3.2
   ATP [cytosol] + H2O [cytosol] + Magnesium [periplasm] -> ADP [cytosol] + H+ [cytosol] + Magnesium [cytosol] + Phosphate [cytosol]
   Genes: mgtE [WP_025517163_1] or DY259_RS10195 [WP_033534736_1] or mgtA [WP_063491478_1] or WP_082832984.1

21. Manganese transport in via permease (no H+)
   Mn2+ [periplasm] -> Mn2+ [cytosol]
   Genes: DY259_RS11880 [WP_063492164_1]

22. Sodium transport out via proton antiport (cytoplasm to periplasm)
   Sodium [cytosol] + H+ [periplasm] -> H+ [cytosol] + Sodium [periplasm]
   Genes: DY259_RS17230 [WP_025512983_1] or DY259_RS00795 [WP_025515054_1] or cml [WP_025516356_1] or WP_033534549.1

23. Ammonia reversible transport (periplasm)
   Ammonium [periplasm] <-> Ammonium [cytosol]
   Genes: DY259_RS08820 [WP_025514683_1] (can also be spontaneous)

24. Nitrate transport in via nitrite antiport (periplasm)
   Nitrite [cytosol] + Nitrate [periplasm] -> Nitrate [cytosol] + Nitrite [periplasm]
   Genes: DY259_RS20165 [WP_025514257_1]

25. O2 transport via diffusion (periplasm)
   O2 [periplasm] <-> O2 [cytosol]
   Genes: none (spontaneous)

26. Phosphate reversible transport via symport (periplasm)
   H+ [periplasm] + Phosphate [periplasm] <-> H+ [cytosol] + Phosphate [cytosol]
   Genes: DY259_RS15880 [WP_025518404_1]

27. Phosphate transport via ABC system (uptake, periplasm), EC 3.6.3.27
   ATP [cytosol] + H2O [cytosol] + Phosphate [periplasm] -> ADP [cytosol] + H+ [cytosol] + 2 Phosphate [cytosol]
   Genes: pstB [WP_025518289_1] and pstA [WP_025518291_1] and pstC [WP_025518292_1] and pstS [WP_025518294_1]

28. Salmochelin S4 transport secretion periplasm
   H+ [periplasm] + Salmochelin-S4 [periplasm] -> H+ [cytosol] + Salmochelin-S4 [extracellular space]

29. Sulfate transport in via proton symport (periplasm to cytoplasm)
   H+ [periplasm] + Sulfate [periplasm] -> H+ [cytosol] + Sulfate [cytosol]

30. Zinc transport in via permease (no H+)
   Zinc [periplasm] -> Zinc [cytosol]
   Genes: DY259_RS11880 [WP_063492164_1]

31. Potassium transport in via proton symport (periplasm)
   H+ [periplasm] + Potassium [periplasm] -> H+ [cytosol] + Potassium [cytosol]
   Genes: WP_025513762.1 or trkA [WP_025513984_1] or DY259_RS08645 [WP_025514616_1] or (DY259_RS19455 [WP_025513982_1] and trkA [WP_025513984_1])

32. Potassium transport out via proton antiport (periplasm)
   Potassium [cytosol] + H+ [periplasm] -> H+ [cytosol] + Potassium [periplasm]
   Genes: cml [WP_025516356_1] or WP_033534549.1

33. Nickle (Ni+2) transport out via proton antiport (periplasm)
   Nickel [cytosol] + H+ [periplasm] -> H+ [cytosol] + Nickel [periplasm]

34. Nickel (+2) transport in via permease (no H+)
   Nickel [periplasm] -> Nickel [cytosol]
   Genes: DY259_RS15010 [WP_025518198_1]

35. Nickel transport via ABC system (uptake, periplasm), EC 3.6.3.24
   ATP [cytosol] + H2O [cytosol] + Nickel [periplasm] -> ADP [cytosol] + H+ [cytosol] + Nickel [cytosol] + Phosphate [cytosol]
   Genes: mgtA [WP_063491478_1] or WP_082832984.1